Methane metabolism - Candidatus Blochmannia vicinus (nom. nud.)
KEGG pathway bvx00680
Organism: Candidatus Blochmannia vicinus (nom. nud.) (Prokaryotes > Bacteria > Enterobacteria > Blochmanniella)
The steps and any description are KEGG's general ones. This genome's genes are matched to them by orthology.
Class: Metabolism > Energy metabolism

[Formaldehyde assimilation, ribulose monophosphate pathway (module M00345, partly present)]
1. D-Ribulose 5-phosphate + Formaldehyde => D-arabino-Hex-3-ulose 6-phosphate. Reaction R05338. No gene is listed for this step.
2. D-arabino-Hex-3-ulose 6-phosphate => D-Fructose 6-phosphate. Reaction R05339. No gene is listed for this step.
3. D-Fructose 6-phosphate => D-Fructose 1,6-bisphosphate. ATP + D-Fructose 6-phosphate <=> ADP + D-Fructose 1,6-bisphosphate (R00756, EC 2.7.1.11). Catalysed by 6-phosphofructokinase 1: pfkA (M9408_01390).
4. D-Fructose 1,6-bisphosphate <=> D-Glyceraldehyde 3-phosphate. D-Fructose 1,6-bisphosphate <=> Glycerone phosphate + D-Glyceraldehyde 3-phosphate (R01068, EC 4.1.2.13). Catalysed by fructose-bisphosphate aldolase, class II: fbaA (M9408_02875).

[Further reactions]
  Glycine => L-Serine. 5,10-Methylenetetrahydrofolate + Glycine + H2O <=> Tetrahydrofolate + L-Serine (R00945, EC 2.1.2.1). Catalysed by glycine hydroxymethyltransferase: M9408_01050.
  2-Phospho-D-glycerate <=> Phosphoenolpyruvate. 2-Phospho-D-glycerate <=> Phosphoenolpyruvate + H2O (R00658, EC 4.2.1.11). Catalysed by enolase 1/2/3: eno (M9408_02375).
  3-Phosphonooxypyruvate => O-Phospho-L-serine. O-Phospho-L-serine + 2-Oxoglutarate <=> 3-Phosphonooxypyruvate + L-Glutamate (R04173, EC 2.6.1.52). Catalysed by phosphoserine aminotransferase: serC (M9408_00245).
  L-Serine => 5,10-Methylenetetrahydromethanopterin. L-Serine + 5,6,7,8-Tetrahydromethanopterin <=> 5,10-Methylenetetrahydromethanopterin + Glycine + H2O (R09099, EC 2.1.2.1). Catalysed by glycine hydroxymethyltransferase: M9408_01050.
  2-Phospho-D-glycerate <=> 3-Phospho-D-glycerate (R01518, EC 5.4.2.11). Catalysed by 2,3-bisphosphoglycerate-dependent phosphoglycerate mutase: gpmA (M9408_00035).
